Chorismate biosynthesis in Sterolibacterium denitrificans

Class: Metabolic intermediate biosynthesis. Proteins placed by automatic annotation (unreviewed entries).

Sub-pathway: chorismate from D-erythrose 4-phosphate and phosphoenolpyruvate
Step 1 of 7: 3-deoxy-7-phosphoheptulonate synthase (EC 2.5.1.54). Genes: ACY05_01480 (A0A656Z882), aroG (SDENCHOL_21326, A0A7Z7HVA8)
  D-erythrose 4-phosphate + phosphoenolpyruvate + H2O = 7-phospho-2-dehydro-3-deoxy-D-arabino-heptonate + phosphate [RHEA:14717]
Step 2 of 7: 3-dehydroquinate synthase (EC 4.2.3.4). Genes: aroB (SDENCHOL_10043, A0A7Z7HNA5)
  7-phospho-2-dehydro-3-deoxy-D-arabino-heptonate = 3-dehydroquinate + phosphate [RHEA:21968]
Step 3 of 7: 3-dehydroquinate dehydratase (EC 4.2.1.10). Genes: aroQ (ACY05_00170, A0A656Z966), aroQ (SDENCHOL_10267, A0A7Z7MUH3)
  3-dehydroquinate = 3-dehydroshikimate + H2O [RHEA:21096]
Step 4 of 7: shikimate dehydrogenase (NADP(+)) (EC 1.1.1.25). Genes: aroE (SDENCHOL_10068, A0A7Z7MTU7)
  shikimate + NADP(+) = 3-dehydroshikimate + NADPH + H(+) [RHEA:17737]
Step 5 of 7: shikimate kinase (EC 2.7.1.71). Genes: aroK (SDENCHOL_10044, A0A7Z7HN75)
  shikimate + ATP = 3-phosphoshikimate + ADP + H(+) [RHEA:13121]
Step 6 of 7: 3-phosphoshikimate 1-carboxyvinyltransferase (EC 2.5.1.19). Genes: aroA (SDENCHOL_20452, A0A7Z7HTL1)
  3-phosphoshikimate + phosphoenolpyruvate = 5-O-(1-carboxyvinyl)-3-phosphoshikimate + phosphate [RHEA:21256]
Step 7 of 7: chorismate synthase (EC 4.2.3.5). Genes: aroC (ACY05_01575, A0A656Z8B7)
  5-O-(1-carboxyvinyl)-3-phosphoshikimate = chorismate + phosphate [RHEA:21020]

Not placed at a step:
Other members. Genes: aroF (SDENCHOL_20927, A0A7Z7MVX8), aroC (SDENCHOL_20946, A0A7Z7MWF1)
